Vesicle trafficking > post-Golgi trafficking > vesicle tethering > RAB-GTPase membrane association > RAB-GTPase geranylgeranyltransferase (RGT) complex > subunit beta
Aquilegia oxysepala, MapMan bin assignment (PLAZA 5.0)

Identifier: 22.3.4.4.1.2
Parent bin: Vesicle trafficking > post-Golgi trafficking > vesicle tethering > RAB-GTPase membrane association > RAB-GTPase geranylgeranyltransferase (RGT) complex

Genes assigned to this bin (2):
- Aqoxy5G00933
- Aqoxy7G03759
